Organism: Paraburkholderia dioscoreae. Proteins placed by automatic annotation (unreviewed entries).

Sub-pathway: L-valine from pyruvate
Step 1 of 4: acetolactate synthase (EC 2.2.1.6). Genes: ilvI (PDMSB3_1301, A0A5Q4YST7), ilvH (PDMSB3_1302, A0A5Q4ZBU7)
  2 pyruvate + H(+) = (2S)-2-acetolactate + CO2 [RHEA:25249]
Step 2 of 4: ketol-acid reductoisomerase (NADP(+)) (EC 1.1.1.86); ketol-acid reductoisomerase [NAD(P)(+)] (EC 1.1.1.383). Genes: ilvC (PDMSB3_0997, A0A5Q4Z9U3), ilvC (PDMSB3_1303, A0A5Q4ZBS1)
  (2R)-2,3-dihydroxy-3-methylbutanoate + NADP(+) = (2S)-2-acetolactate + NADPH + H(+) [RHEA:22068]
  (2R,3R)-2,3-dihydroxy-3-methylpentanoate + NADP(+) = (S)-2-ethyl-2-hydroxy-3-oxobutanoate + NADPH + H(+) [RHEA:13493]
Step 3 of 4: dihydroxy-acid dehydratase (EC 4.2.1.9). Genes: ilvD (PDMSB3_0866, A0A5Q4ZJ11)
  (2R)-2,3-dihydroxy-3-methylbutanoate = 3-methyl-2-oxobutanoate + H2O [RHEA:24809]
  (2R,3R)-2,3-dihydroxy-3-methylpentanoate = (S)-3-methyl-2-oxopentanoate + H2O [RHEA:27694]
Step 3 of 4: dihydroxy-acid dehydratase (EC 4.2.1.9). Genes: ilvD (PDMSB3_0391, A0A5Q4Z2Y7), ilvD (PDMSB3_1584, A0A5Q4ZPU6)
  (2R,3R)-2,3-dihydroxy-3-methylpentanoate = (S)-3-methyl-2-oxopentanoate + H2O [RHEA:27694]
  (2R)-2,3-dihydroxy-3-methylbutanoate = 3-methyl-2-oxobutanoate + H2O [RHEA:24809]
Step 4 of 4: branched-chain-amino-acid transaminase (EC 2.6.1.42). Genes: ilvE (PDMSB3_3685, A0A5Q4ZCQ7)
  L-leucine + 2-oxoglutarate = 4-methyl-2-oxopentanoate + L-glutamate [RHEA:18321]
  L-valine + 2-oxoglutarate = 3-methyl-2-oxobutanoate + L-glutamate [RHEA:24813]
  L-isoleucine + 2-oxoglutarate = (S)-3-methyl-2-oxopentanoate + L-glutamate [RHEA:24801]
Step 4 of 4: branched-chain-amino-acid transaminase (EC 2.6.1.42). Genes: ilvE (PDMSB3_3087, A0A5Q4ZF45)
  L-isoleucine + 2-oxoglutarate = (S)-3-methyl-2-oxopentanoate + L-glutamate [RHEA:24801]
  L-leucine + 2-oxoglutarate = 4-methyl-2-oxopentanoate + L-glutamate [RHEA:18321]
  L-valine + 2-oxoglutarate = 3-methyl-2-oxobutanoate + L-glutamate [RHEA:24813]

Pathway: L-valine biosynthesis (amino-acid biosynthesis) in Paraburkholderia dioscoreae.
